L-valine degradation in Symbiodinium necroappetens

Class: Amino-acid degradation. Proteins placed by automatic annotation (unreviewed entries).

Member: 3-hydroxyisobutyrate dehydrogenase (EC 1.1.1.31). Genes: prfB (SNEC2469_LOCUS9763, A0A812Q395), hibA (SNEC2469_LOCUS18447, A0A812W340)
  3-hydroxy-2-methylpropanoate + NAD(+) = 2-methyl-3-oxopropanoate + NADH + H(+) [RHEA:17681]
